Phosphonate and phosphinate metabolism - Dickeya solani IPO 2222
KEGG pathway dso00440
Organism: Dickeya solani IPO 2222 (Prokaryotes > Bacteria > Enterobacteria > Dickeya)
Derived from the reference map by orthology, which does not show that the pathway is active here.
Class: Metabolism > Metabolism of other amino acids

[Reactions]
- Methylphosphonate => alpha-D-Ribose 1-methylphosphonate 5-triphosphate. ATP + Methylphosphonate <=> alpha-D-Ribose 1-methylphosphonate 5-triphosphate + Adenine (R10185, EC 2.7.8.37). Catalysed by alpha-D-ribose 1-methylphosphonate 5-triphosphate synthase subunit PhnL: A4U42_16740; alpha-D-ribose 1-methylphosphonate 5-triphosphate synthase subunit PhnI: A4U42_16725; alpha-D-ribose 1-methylphosphonate 5-triphosphate synthase subunit PhnH: phnH (A4U42_16720); alpha-D-ribose 1-methylphosphonate 5-triphosphate synthase subunit PhnG: A4U42_16715.
- alpha-D-Ribose 1-methylphosphonate 5-triphosphate => alpha-D-Ribose 1-methylphosphonate 5-phosphate. alpha-D-Ribose 1-methylphosphonate 5-triphosphate + H2O <=> alpha-D-Ribose 1-methylphosphonate 5-phosphate + Diphosphate (R10186, EC 3.6.1.63). Catalysed by alpha-D-ribose 1-methylphosphonate 5-triphosphate diphosphatase: A4U42_16745.
- alpha-D-Ribose 1-methylphosphonate 5-phosphate => Methane + alpha-D-Ribose 1,2-cyclic phosphate 5-phosphate. alpha-D-Ribose 1-methylphosphonate 5-phosphate + S-Adenosyl-L-methionine + Reduced acceptor <=> alpha-D-Ribose 1,2-cyclic phosphate 5-phosphate + Methane + L-Methionine + 5'-Deoxyadenosine + Acceptor (R10204, EC 4.7.1.1). Catalysed by alpha-D-ribose 1-methylphosphonate 5-phosphate C-P lyase: A4U42_16730.
- alpha-D-Ribose 1,2-cyclic phosphate 5-phosphate => D-Ribose 1,5-bisphosphate. alpha-D-Ribose 1,2-cyclic phosphate 5-phosphate + H2O <=> D-Ribose 1,5-bisphosphate (R10205, EC 3.1.4.55). Catalysed by phosphoribosyl 1,2-cyclic phosphate phosphodiesterase: phnP (A4U42_16755).
